One subsystem of 712710.42 (emmamglass/ProbioticsAndWomensHealth), a genome-scale metabolic model of Tannerella serpentiformis: 3 reactions and 3 genes.
The model file names no subsystems; reactions are grouped by the subsystem or pathway that their identifiers have in BiGG, VMH, KEGG or MetaCyc, so a group may be only a fragment of its pathway.
Identifiers like toh:BCB71_11100 are KEGG genes, often of other species, which seem to stand in for this genome's matching genes.

1. UDP-N-acetylmuramate:L-alanine ligase (ADP-forming), EC 6.3.2.8
   L-Alanine + UDP-MurNAc + ATP -> UDP-N-acetylmuramoyl-L-alanine + ADP + Phosphate + H+  (cytosol)
   Genes: toh:BCB71_11100

2. UDP-N-acetylmuramoyl-L-alanine:D-glutamate ligase(ADP-forming), EC 6.3.2.9
   UDP-N-acetylmuramoyl-L-alanine + ATP + D-Glutamate -> UDP-N-acetylmuramoyl-L-alanyl-D-glutamate + ADP + Phosphate + H+  (cytosol)
   Genes: toh:BCB71_11085

3. Glutamate Racemase, EC 5.1.1.3
   L-Glutamate <-> D-Glutamate  (cytosol)
   Genes: toh:BCB71_06950

Genes: toh:BCB71_11100, toh:BCB71_06950, toh:BCB71_11085

Subsystem: D-Glutamine and D-glutamate metabolism